# Phenylalanine, tyrosine and tryptophan biosynthesis - Coxiella mudrowiae
KEGG pathway cey00400
Organism: Coxiella mudrowiae (Prokaryotes > Bacteria > other Gammaproteobacteria > Coxiella)
Genes are placed on KEGG's reference pathway by orthology. The organism may not use every step.
Class: Metabolism > Amino acid metabolism

## Shikimate pathway, phosphoenolpyruvate + erythrose-4P => chorismate (module M00022, complete in this genome)
1. Phosphoenolpyruvate + D-Erythrose 4-phosphate => 2-Dehydro-3-deoxy-D-arabino-heptonate 7-phosphate. Phosphoenolpyruvate + D-Erythrose 4-phosphate + H2O <=> 2-Dehydro-3-deoxy-D-arabino-heptonate 7-phosphate + Orthophosphate (R01826, EC 2.5.1.54). Catalysed by 3-deoxy-7-phosphoheptulonate synthase: CleRT_09780.
2. 2-Dehydro-3-deoxy-D-arabino-heptonate 7-phosphate => 3-Dehydroquinate. 2-Dehydro-3-deoxy-D-arabino-heptonate 7-phosphate <=> 3-Dehydroquinate + Orthophosphate (R03083, EC 4.2.3.4). Catalysed by 3-dehydroquinate synthase: aroB (CleRT_00780).
3. 3-Dehydroquinate <=> 3-Dehydroshikimate. 3-Dehydroquinate <=> 3-Dehydroshikimate + H2O (R03084, EC 4.2.1.10). Catalysed by 3-dehydroquinate dehydratase I: aroD (CleRT_15780).
4. 3-Dehydroshikimate <=> Shikimate. Shikimate + NADP+ <=> 3-Dehydroshikimate + NADPH + H+ (R02413, EC 1.1.1.25). Catalysed by shikimate dehydrogenase: aroE (CleRT_00740).
5. Shikimate => Shikimate 3-phosphate. ATP + Shikimate <=> ADP + Shikimate 3-phosphate (R02412, EC 2.7.1.71). Catalysed by shikimate kinase: aroK (CleRT_00790).
6. Shikimate 3-phosphate <=> 5-O-(1-Carboxyvinyl)-3-phosphoshikimate. Phosphoenolpyruvate + Shikimate 3-phosphate <=> Orthophosphate + 5-O-(1-Carboxyvinyl)-3-phosphoshikimate (R03460, EC 2.5.1.19). Catalysed by 3-phosphoshikimate 1-carboxyvinyltransferase: aroA (CleRT_07460).
7. 5-O-(1-Carboxyvinyl)-3-phosphoshikimate => Chorismate. 5-O-(1-Carboxyvinyl)-3-phosphoshikimate <=> Chorismate + Orthophosphate (R01714, EC 4.2.3.5). Catalysed by chorismate synthase: aroC (CleRT_10390).

## Further reactions
Phenylpyruvate <=> L-Phenylalanine. L-Phenylalanine + 2-Oxoglutarate <=> Phenylpyruvate + L-Glutamate (R00694, EC 2.6.1.1). Catalysed by aspartate aminotransferase: aspC (CleRT_07390).
3-(4-Hydroxyphenyl)pyruvate <=> L-Tyrosine. L-Tyrosine + 2-Oxoglutarate <=> 3-(4-Hydroxyphenyl)pyruvate + L-Glutamate (R00734, EC 2.6.1.1). Catalysed by aspartate aminotransferase: aspC.

## Modules complete in this genome
Shikimate pathway, phosphoenolpyruvate + erythrose-4P => chorismate (M00022)
